Organism: Pseudoalteromonas rubra. Proteins placed by automatic annotation (unreviewed entries).

Sub-pathway: UDP from UMP (UMPK route)
Step 1 of 1: UMP kinase (EC 2.7.4.22). Genes: pyrH (TW77_04990, A0A0F4QYD1)
  UMP + ATP = UDP + ADP [RHEA:24400]

Sub-pathway: CTP from UDP
Step 2 of 2: CTP synthase (glutamine hydrolyzing) (EC 6.3.4.2). Genes: pyrG (TW77_02910, A0A0F4QX84)
  UTP + L-glutamine + ATP + H2O = CTP + L-glutamate + ADP + phosphate + 2 H(+) [RHEA:26426]
  L-glutamine + H2O = L-glutamate + NH4(+) [RHEA:15889]
  UTP + NH4(+) + ATP = CTP + ADP + phosphate + 2 H(+) [RHEA:16597]

Pathway: CTP biosynthesis via de novo pathway (pyrimidine metabolism) in Pseudoalteromonas rubra.
